RNA processing > organelle machinery > ribonuclease activities > exo-/endoribonuclease (RNase J)
Ceratophyllum demersum, MapMan bin assignment (PLAZA 5.0)

Identifier: 16.11.1.4
Parent bin: RNA processing > organelle machinery > ribonuclease activities

Genes assigned to this bin (2):
- CDE04G0888
- CDE07G0382
